DNA damage response > nucleotide excision repair (NER) > DNA repair endonuclease (XPG)
Brassica napus, MapMan bin assignment (PLAZA 5.0)

Identifier: 14.6.5
Parent bin: DNA damage response > nucleotide excision repair (NER)

Genes assigned to this bin (2):
- A06p40700
- C07p37240
